Organism: Zea mays
Source: MapMan bin assignment (PLAZA 5.0)

Genes assigned to this bin (3):
- LOC100281219 (uncharacterized LOC100281219)
- LOC100285521 (snRK1-interacting protein 1)
- LOC100283612 (uncharacterized LOC100283612)

MapMan bin: Cell cycle organisation > organellar DNA replication > DNA recombination > recombination mediator (RAD52)
Identifier: 13.5.7.2
Parent bin: Cell cycle organisation > organellar DNA replication > DNA recombination
